Pathway: Phosphotransferase system (PTS) - Candidatus Blochmannia vicinus (nom. nud.)
KEGG pathway bvx02060
Organism: Candidatus Blochmannia vicinus (nom. nud.) (Prokaryotes > Bacteria > Enterobacteria > Blochmanniella)
Projected from a reference pathway through KEGG orthologs, so not all of it need apply to this organism.
Class: Environmental Information Processing > Membrane transport

The phosphoenolpyruvate (PEP)-dependent phosphotransferase system (PTS) is a major mechanism used by bacteria for uptake of carbohydrates, particularly hexoses, hexitols, and disaccharides, where the source of energy is from PEP. The PTS consists of two general components, enzyme I (EI) and histidine phosphocarrier protein (HPr), and of membrane-bound sugar specific permeases (enzymes II). Each enzyme II (EII) complex consists of one or two hydrophobic integral membrane domains (domains C and D) and two hydrophilic domains (domains A and B). EII complexes may exist as distinct proteins or as a single multidomain protein. The PTS catalyzes the uptake of carbohydrates and their conversion into their respective phosphoesters during transport. There are four successive phosphoryl transfers in the PTS. Initial autophosphorylation of EI, using PEP as a substrate, is followed by transfer of the phosphoryl group from EI to HPr. EIIA catalyzes the self-phosphoryl transfer from HPr after which the phosphoryl group is transferred to histidine or cysteine residues of EIIB. The sugar is transported through the membrane-bound EIIC and is phosphorylated by the appropriate sugar-specific EIIB.

## Interactions and regulation (reference wiring, genes placed by orthology)
Key: -> activation, -| inhibition, => induced expression, =| repressed expression, --- binding, -+- dissociation, ..> indirect effect, -/- lost interaction, ... state change.
ptsI -> M9408_00900 [ptsH] (phosphorylation)
M9408_00900 [ptsH] -> the complex of M9408_00580 [manZ] + M9408_00575 [manY] + manX (phosphorylation)
The complex of M9408_00580 [manZ] + M9408_00575 [manY] + manX is linked to D-Mannose 6-phosphate (relation type not given)
D-Mannose is linked to the complex of M9408_00580 [manZ] + M9408_00575 [manY] + manX (relation type not given)

## Genes
ptsI (M9408_00905): phosphoenolpyruvate-protein phosphotransferase PtsI [K08483; EC 2.7.3.9]
M9408_00900: HPr family phosphocarrier protein [K02784]
manX (M9408_00570): PTS mannose transporter subunit IIAB [K02794; EC 2.7.1.191]
M9408_00575: PTS mannose/fructose/sorbose transporter subunit IIC [K02795]
M9408_00580: PTS mannose transporter subunit IID [K02796]
